Organism: Flavobacterium humi. Proteins placed by automatic annotation (unreviewed entries).

Sub-pathway: L-tryptophan from chorismate
Step 2 of 5: anthranilate phosphoribosyltransferase (EC 2.4.2.18). Genes: trpD (E4635_03465, A0A4Z0LAV6)
  N-(5-phospho-beta-D-ribosyl)anthranilate + diphosphate = 5-phospho-alpha-D-ribose 1-diphosphate + anthranilate [RHEA:11768]
Step 3 of 5: phosphoribosylanthranilate isomerase (EC 5.3.1.24). Genes: trpF (E4635_03475, A0A4Z0L8Y7)
  N-(5-phospho-beta-D-ribosyl)anthranilate = 1-(2-carboxyphenylamino)-1-deoxy-D-ribulose 5-phosphate [RHEA:21540]
Step 4 of 5: indole-3-glycerol-phosphate synthase (EC 4.1.1.48). Genes: trpC (E4635_03470, A0A4Z0L8Q1)
  1-(2-carboxyphenylamino)-1-deoxy-D-ribulose 5-phosphate + H(+) = (1S,2R)-1-C-(indol-3-yl)glycerol 3-phosphate + CO2 + H2O [RHEA:23476]
Step 5 of 5: tryptophan synthase (EC 4.2.1.20). Genes: trpA (E4635_03485, A0A4Z0LB47), trpB (E4635_03480, A0A4Z0LBF9)
  (1S,2R)-1-C-(indol-3-yl)glycerol 3-phosphate + L-serine = D-glyceraldehyde 3-phosphate + L-tryptophan + H2O [RHEA:10532]

Pathway: L-tryptophan biosynthesis (amino-acid biosynthesis) in Flavobacterium humi.
